Pathway: D-Amino acid metabolism - Bordetella hinzii
KEGG pathway bhz00470
Organism: Bordetella hinzii (Prokaryotes > Bacteria > Betaproteobacteria > Bordetella)
Derived from the reference map by orthology, which does not show that the pathway is active here.
Class: Metabolism > Metabolism of other amino acids

## Reactions
D-Ornithine <=> 5-Amino-2-oxopentanoic acid. D-Ornithine + 2-Oxo acid <=> 5-Amino-2-oxopentanoic acid + D-Amino acid (R02459, EC 2.6.1.21). Catalysed by D-alanine transaminase: dat (ACR54_00158).
D-Arginine <=> 5-Guanidino-2-oxopentanoate. D-Arginine + 2-Oxo acid <=> 5-Guanidino-2-oxopentanoate + D-Amino acid (R02924, EC 2.6.1.21). Catalysed by D-alanine transaminase: dat.
L-Alanine <=> D-Alanine (R00401, EC 5.1.1.1). Catalysed by alanine racemase: dadX (ACR54_01347).
D-Alanine <=> Pyruvate. D-Alanine + 2-Oxoglutarate <=> Pyruvate + D-Glutamate (R01148, EC 2.6.1.21). Catalysed by D-alanine transaminase: dat.
D-Alanine => D-Alanyl-D-alanine. ATP + 2 D-Alanine <=> ADP + Orthophosphate + D-Alanyl-D-alanine (R01150, EC 6.3.2.4). Catalysed by D-alanine-D-alanine ligase: ddl (ACR54_03939).
D-Alanine <=> Pyruvate. D-Amino acid + Pyruvate <=> 2-Oxo acid + D-Alanine (R01344, EC 2.6.1.21). Catalysed by D-alanine transaminase: dat.
D-Alanine => O-D-Alanyl-poly(ribitol phosphate). ATP + D-Alanine + Poly(ribitol phosphate) <=> AMP + Diphosphate + O-D-Alanyl-poly(ribitol phosphate) (R02718, EC 6.1.1.13). Catalysed by D-alanine--poly(phosphoribitol) ligase subunit 1: dltA (ACR54_04106); D-alanine--poly(phosphoribitol) ligase subunit 2: ACR54_04110.
L-Aspartate <=> D-Aspartate (R00491, EC 5.1.1.13). Catalysed by aspartate racemase: ACR54_02280.
D-Glutamate => UDP-N-acetylmuramoyl-L-alanyl-D-glutamate. ATP + UDP-N-acetylmuramoyl-L-alanine + D-Glutamate <=> ADP + Orthophosphate + UDP-N-acetylmuramoyl-L-alanyl-D-glutamate (R02783, EC 6.3.2.9). Catalysed by UDP-N-acetylmuramoylalanine--D-glutamate ligase: murD (ACR54_03943).
D-Phenylalanine => Phenylpyruvate. D-Phenylalanine + H2O + Quinone <=> Phenylpyruvate + Ammonia + Hydroquinone (R01374, EC 1.4.5.1). Catalysed by D-amino-acid dehydrogenase: dadA_1 (ACR54_02141), dadA_2 (ACR54_02768), dadA_3 (ACR54_03463).
D-Phenylalanine <=> Phenylpyruvate. D-Phenylalanine + 2-Oxoglutarate <=> Phenylpyruvate + D-Glutamate (R01582, EC 2.6.1.21). Catalysed by D-alanine transaminase: dat.
D-Threonine <=> Acetaldehyde + Glycine. D-Threonine <=> Glycine + Acetaldehyde (R08195, EC 4.1.2.42). Catalysed by D-threonine aldolase: ACR54_04567.
LL-2,6-Diaminoheptanedioate <=> meso-2,6-Diaminoheptanedioate (R02735, EC 5.1.1.7). Catalysed by diaminopimelate epimerase: dapF (ACR54_00178).
meso-2,6-Diaminoheptanedioate => L-Lysine. meso-2,6-Diaminoheptanedioate <=> L-Lysine + CO2 (R00451, EC 4.1.1.20). Catalysed by diaminopimelate decarboxylase: lysA (ACR54_00077).
D-Lysine => 6-Amino-2-oxohexanoate. D-Lysine + 2-Oxo acid <=> 6-Amino-2-oxohexanoate + D-Amino acid (R02851, EC 2.6.1.21). Catalysed by D-alanine transaminase: dat.

## Compounds on the reference map, across all species
Pyruvate; L-Glutamate; 2-Oxoglutarate; Oxaloacetate; Glycine; L-Alanine; L-Lysine; L-Aspartate; L-Arginine; L-Glutamine; L-Serine; L-Methionine; L-Ornithine; L-Phenylalanine; Acetaldehyde; L-Cysteine; D-Alanine; Putrescine; L-Histidine; L-Proline; Phenylpyruvate; L-Threonine; D-Glutamate; D-Aspartate; 5-Aminopentanoate; 2,5-Dioxopentanoate; D-Ornithine; N-Acetyl-L-glutamate; LL-2,6-Diaminoheptanedioate; meso-2,6-Diaminoheptanedioate; UDP-N-acetylmuramoyl-L-alanyl-D-glutamate; D-Lysine; D-Serine; D-Proline; D-Arginine; D-Cysteine; D-Glutamine; D-Threonine; D-Methionine; D-Alanyl-D-alanine; 5-Amino-2-oxopentanoic acid; Hydroxyproline; 4-Methylthio-2-oxobutanoic acid; Bacitracin; Cadaverine; D-Lombricine; 5-Oxo-D-proline; D-Phenylalanine; N-Phospho-D-lombricine; 6-Amino-2-oxohexanoate; 2-Amino-4-oxopentanoic acid; cis-4-Hydroxy-D-proline; 1-Pyrroline-2-carboxylate; 5-Guanidino-2-oxopentanoate; 5-D-Glutamyl-D-glutamyl-peptide; (2R,4S)-2,4-Diaminopentanoate; O-D-Alanyl-poly(ribitol phosphate); 1-Pyrroline-4-hydroxy-2-carboxylate; D-Alanyl-alanyl-poly(glycerolphosphate); (2R,5S)-2,5-Diaminohexanoate; N-Acetyl-D-phenylalanine; 2-Amino-5-oxohexanoate; Linatine; 2-Oxo-4-hydroxy-5-aminovalerate; Pyrrole-2-carboxylate; D-Histidine; Staphylopine; (2S)-2-Amino-4-{[(1R)-1-carboxy-2-(1H-imidazol-4-yl)ethyl]amino}butanoate; N-Acetyl-D-glutamate

## Related pathways
Glycolysis / Gluconeogenesis; Citrate cycle (TCA cycle); Alanine, aspartate and glutamate metabolism; Glycine, serine and threonine metabolism; Cysteine and methionine metabolism; Lysine biosynthesis; Lysine degradation; Arginine and proline metabolism; Histidine metabolism; Phenylalanine metabolism; Peptidoglycan biosynthesis; Pyruvate metabolism
